Organism: Corynebacterium silvaticum. Proteins placed by automatic annotation (unreviewed entries).

Sub-pathway: L-seryl-tRNA(Sec) from L-serine and tRNA(Sec)
Step 1 of 1: serine--tRNA ligase (EC 6.1.1.11). Genes: serS (CBE74_11240, A0A7Y4LJQ1)
  tRNA(Ser) + L-serine + ATP = L-seryl-tRNA(Ser) + AMP + diphosphate + H(+) [RHEA:12292]
  tRNA(Sec) + L-serine + ATP = L-seryl-tRNA(Sec) + AMP + diphosphate + H(+) [RHEA:42580]

Pathway: selenocysteinyl-tRNA(Sec) biosynthesis (aminoacyl-trna biosynthesis) in Corynebacterium silvaticum.
